Pathway: Citrate cycle (TCA cycle) - Erwinia rhapontici
KEGG pathway erp00020
Organism: Erwinia rhapontici (Prokaryotes > Bacteria > Enterobacteria > Erwinia)
Projected from a reference pathway through KEGG orthologs, so not all of it need apply to this organism.
Class: Metabolism > Carbohydrate metabolism

The citrate cycle (TCA cycle, Krebs cycle) is an important aerobic pathway for the final steps of the oxidation of carbohydrates and fatty acids. The cycle starts with acetyl-CoA, the activated form of acetate, derived from glycolysis and pyruvate oxidation for carbohydrates and from beta oxidation of fatty acids. The two-carbon acetyl group in acetyl-CoA is transferred to the four-carbon compound of oxaloacetate to form the six-carbon compound of citrate. In a series of reactions two carbons in citrate are oxidized to CO2 and the reaction pathway supplies NADH for use in the oxidative phosphorylation and other metabolic processes. The pathway also supplies important precursor metabolites including 2-oxoglutarate. At the end of the cycle the remaining four-carbon part is transformed back to oxaloacetate. According to the genome sequence data, many organisms seem to lack genes for the full cycle, but contain genes for specific segments.

Citrate cycle (TCA cycle, Krebs cycle) (module M00009, complete in this genome):
Step 1: Acetyl-CoA + Oxaloacetate <=> Citrate. Citrate + CoA <=> Acetyl-CoA + H2O + Oxaloacetate (R00351, EC 2.3.3.1). Catalysed by citrate synthase: LJN55_06370.
Step 2: Citrate <=> Isocitrate. Citrate <=> cis-Aconitate + H2O (R01325, EC 4.2.1.3). Catalysed by aconitate hydratase: acnA (LJN55_12640); aconitate hydratase 2 / 2-methylisocitrate dehydratase: acnB (LJN55_19140). Then: Isocitrate <=> cis-Aconitate + H2O (R01900, EC 4.2.1.3). Catalysed by aconitate hydratase: acnA; aconitate hydratase 2 / 2-methylisocitrate dehydratase: acnB. Alternatively: Citrate <=> Isocitrate (R01324, EC 4.2.1.3). Catalysed by aconitate hydratase: acnA; aconitate hydratase 2 / 2-methylisocitrate dehydratase: acnB.
Step 3: Isocitrate => 2-Oxoglutarate. Isocitrate + NADP+ <=> Oxalosuccinate + NADPH + H+ (R01899, EC 1.1.1.42). Catalysed by isocitrate dehydrogenase: icd (LJN55_09665). Then: Oxalosuccinate <=> 2-Oxoglutarate + CO2 (R00268, EC 1.1.1.42). Catalysed by isocitrate dehydrogenase: icd. Alternatively: Isocitrate + NADP+ <=> 2-Oxoglutarate + CO2 + NADPH + H+ (R00267, EC 1.1.1.42). Catalysed by isocitrate dehydrogenase: icd.
Step 4: 2-Oxoglutarate + Enzyme N6-(lipoyl)lysine => [Dihydrolipoyllysine-residue succinyltransferase] S-succinyldihydrolipoyllysine. 2-Oxoglutarate + Thiamin diphosphate <=> 3-Carboxy-1-hydroxypropyl-ThPP + CO2 (R00621, EC 1.2.4.2). Catalysed by 2-oxoglutarate dehydrogenase E1 component: sucA (LJN55_06395). Then: 3-Carboxy-1-hydroxypropyl-ThPP + Enzyme N6-(lipoyl)lysine <=> [Dihydrolipoyllysine-residue succinyltransferase] S-succinyldihydrolipoyllysine + Thiamin diphosphate (R03316, EC 1.2.4.2). Catalysed by 2-oxoglutarate dehydrogenase E1 component: sucA. Alternatively: 2-Oxoglutarate + Enzyme N6-(lipoyl)lysine <=> [Dihydrolipoyllysine-residue succinyltransferase] S-succinyldihydrolipoyllysine + CO2 (R01700, EC 1.2.4.2). Catalysed by 2-oxoglutarate dehydrogenase E1 component: sucA.
Step 5: [Dihydrolipoyllysine-residue succinyltransferase] S-succinyldihydrolipoyllysine <=> Succinyl-CoA + Enzyme N6-(dihydrolipoyl)lysine. Succinyl-CoA + Enzyme N6-(dihydrolipoyl)lysine <=> CoA + [Dihydrolipoyllysine-residue succinyltransferase] S-succinyldihydrolipoyllysine (R02570, EC 2.3.1.61). Catalysed by 2-oxoglutarate dehydrogenase E2 component (dihydrolipoamide succinyltransferase): odhB (LJN55_06400).
Step 6: Enzyme N6-(dihydrolipoyl)lysine <=> Enzyme N6-(lipoyl)lysine. Enzyme N6-(dihydrolipoyl)lysine + NAD+ <=> Enzyme N6-(lipoyl)lysine + NADH + H+ (R07618, EC 1.8.1.4). Catalysed by dihydrolipoyl dehydrogenase: lpdA (LJN55_19205).
Step 7: Succinyl-CoA <=> Succinate. ATP + Succinate + CoA <=> ADP + Orthophosphate + Succinyl-CoA (R00405, EC 6.2.1.5). Catalysed by succinyl-CoA synthetase alpha subunit: sucD (LJN55_06410); succinyl-CoA synthetase beta subunit: sucC (LJN55_06405).
Step 8: Succinate <=> Fumarate. Quinone + Succinate <=> Hydroquinone + Fumarate (R02164, EC 1.3.5.1). Catalysed by succinate dehydrogenase flavoprotein subunit: sdhA (LJN55_06385); succinate dehydrogenase iron-sulfur subunit: LJN55_06390; succinate dehydrogenase cytochrome b subunit: sdhC (LJN55_06375); succinate dehydrogenase membrane anchor subunit: sdhD (LJN55_06380); succinate dehydrogenase flavoprotein subunit: frdA (LJN55_20870); succinate dehydrogenase iron-sulfur subunit: LJN55_20875; succinate dehydrogenase subunit C: frdC (LJN55_20880); succinate dehydrogenase subunit D: frdD (LJN55_20885).
Step 9: Fumarate <=> (S)-Malate. (S)-Malate <=> Fumarate + H2O (R01082, EC 4.2.1.2). Catalysed by fumarate hydratase, class I: LJN55_09865; fumarate hydratase, class II: fumC (LJN55_10860).
Step 10: (S)-Malate => Oxaloacetate. (S)-Malate + NAD+ <=> Oxaloacetate + NADH + H+ (R00342, EC 1.1.1.37). Catalysed by malate dehydrogenase: mdh (LJN55_02445). Alternatively: (S)-Malate + Quinone <=> Oxaloacetate + Hydroquinone (R00361, EC 1.1.5.4). Catalysed by malate dehydrogenase (quinone): mqo (LJN55_22470), mqo (LJN55_11335).

Pyruvate oxidation, pyruvate => acetyl-CoA (module M00307, complete in this genome):
Step 1: Pyruvate + Thiamin diphosphate => 2-(alpha-Hydroxyethyl)thiamine diphosphate. Pyruvate + Thiamin diphosphate <=> 2-(alpha-Hydroxyethyl)thiamine diphosphate + CO2 (R00014, EC 1.2.4.1). Catalysed by pyruvate dehydrogenase E1 component: aceE (LJN55_19215).
Step 2: 2-(alpha-Hydroxyethyl)thiamine diphosphate + Enzyme N6-(lipoyl)lysine <=> [Dihydrolipoyllysine-residue acetyltransferase] S-acetyldihydrolipoyllysine + Thiamin diphosphate (R03270, EC 1.2.4.1). Catalysed by pyruvate dehydrogenase E1 component: aceE.
Step 3: [Dihydrolipoyllysine-residue acetyltransferase] S-acetyldihydrolipoyllysine <=> Acetyl-CoA + Enzyme N6-(dihydrolipoyl)lysine. Acetyl-CoA + Enzyme N6-(dihydrolipoyl)lysine <=> CoA + [Dihydrolipoyllysine-residue acetyltransferase] S-acetyldihydrolipoyllysine (R02569, EC 2.3.1.12). Catalysed by pyruvate dehydrogenase E2 component (dihydrolipoyllysine-residue acetyltransferase): aceF (LJN55_19210).
* Alternative to steps 1-3: Pyruvate => Acetyl-CoA. Pyruvate + CoA + NAD+ <=> Acetyl-CoA + CO2 + NADH + H+ (R00209, EC 1.2.1.104). Catalysed by pyruvate dehydrogenase E1 component: aceE; dihydrolipoyl dehydrogenase: lpdA; pyruvate dehydrogenase E2 component (dihydrolipoyllysine-residue acetyltransferase): aceF.
Step 4: Enzyme N6-(dihydrolipoyl)lysine <=> Enzyme N6-(lipoyl)lysine. Reaction R07618 (lpdA), as in step 6 of module M00009.

Further reactions:
* Oxaloacetate => Phosphoenolpyruvate. ATP + Oxaloacetate <=> ADP + Phosphoenolpyruvate + CO2 (R00341, EC 4.1.1.49). Catalysed by phosphoenolpyruvate carboxykinase (ATP): pckA (LJN55_00720), pckA (LJN55_01750).

Compounds on the reference map, across all species:
Pyruvate; Acetyl-CoA; 2-Oxoglutarate; Oxaloacetate; Succinate; Thiamin diphosphate; Phosphoenolpyruvate; Succinyl-CoA; Fumarate; (S)-Malate; Citrate; Isocitrate; cis-Aconitate; 2-(alpha-Hydroxyethyl)thiamine diphosphate; Oxalosuccinate; 3-Carboxy-1-hydroxypropyl-ThPP; Enzyme N6-(lipoyl)lysine; Enzyme N6-(dihydrolipoyl)lysine; [Dihydrolipoyllysine-residue succinyltransferase] S-succinyldihydrolipoyllysine; [Dihydrolipoyllysine-residue acetyltransferase] S-acetyldihydrolipoyllysine

Modules complete in this genome:
* Citrate cycle, first carbon oxidation, oxaloacetate => 2-oxoglutarate (M00010)
* Citrate cycle, second carbon oxidation, 2-oxoglutarate => oxaloacetate (M00011)
* Gluconeogenesis, oxaloacetate => fructose-6P (M00003)
* Citrate cycle (TCA cycle, Krebs cycle) (M00009)
* Pyruvate oxidation, pyruvate => acetyl-CoA (M00307)

Related pathways:
* Glycolysis / Gluconeogenesis; Ascorbate and aldarate metabolism; Fatty acid biosynthesis; Fatty acid degradation; Oxidative phosphorylation; Arginine biosynthesis; Alanine, aspartate and glutamate metabolism; Valine, leucine and isoleucine degradation; Tyrosine metabolism; D-Amino acid metabolism; Glyoxylate and dicarboxylate metabolism
